A KEGG organism pathway
Organism: Leucobacter coleopterorum (Prokaryotes > Bacteria > Actinomycetota > Leucobacter)
Derived from the reference map by orthology, which does not show that the pathway is active here.
Only part of this genome's gene assignments is listed here.

Reactions:
- Anthranilate => Anthraniloyl-CoA. ATP + Anthranilate + CoA <=> AMP + Diphosphate + Anthraniloyl-CoA (R00982, EC 6.2.1.32). Catalysed by 2-aminobenzoate-CoA ligase: G7066_03625.
- Benzamide => Benzoate. Benzamide + H2O <=> Benzoate + Ammonia (R05590, EC 3.5.1.4). Catalysed by amidase: G7066_02685.

Name of this pathway: Aminobenzoate degradation - Leucobacter coleopterorum
KEGG pathway leb00627
Class: Metabolism > Xenobiotics biodegradation and metabolism
